# Solute transport > channels > magnesium cation transporter (MMgT)

Organism: Zostera marina
Source: MapMan bin assignment (PLAZA 5.0)

Genes assigned to this bin (1):
- Zosma01g37090

Identifier: 24.3.13
Parent bin: Solute transport > channels
